1D-myo-inositol hexakisphosphate biosynthesis V (from Ins(1,3,4)P3)

Organism: Arabidopsis thaliana Ler
Source: LerCyc enzyme list, placed on PMN pathways by enzyme name (computationally predicted pathway/genome database)

Reactions in order:
1. D-myo-inositol (1,3,4)-trisphosphate + ATP => H+ + D-myo-inositol (1,3,4,6)-tetrakisphosphate + ADP (EC 2.7.1.159; 2.7.1.133-RXN)
   enzyme: inositol 1,3,4-triphosphate 6 kinase, encoded by GENE-AXX17_AT2G41520, GENE-AXX17_AT4G09230, GENE-AXX17_AT5G16400, GENE-AXX17_AT4G38600
2. D-myo-inositol (1,3,4,6)-tetrakisphosphate + ATP => H+ + D-myo-inositol 1,3,4,5,6-pentakisphosphate + ADP (EC 2.7.1.140; 2.7.1.140-RXN)
   enzyme: inositol 1,3,4,6-tetrakisphosphate 5-kinase, encoded by GENE-AXX17_AT5G61270, GENE-AXX17_AT5G07050
3. D-myo-inositol (1,3,4)-trisphosphate + ATP => H+ + D-myo-inositol (1,3,4,5)-tetrakisphosphate + ADP (EC 2.7.1.159; 2.7.1.139-RXN)
   enzyme: myo-inositol polyphosphate kinase, encoded by GENE-AXX17_AT2G41520, GENE-AXX17_AT4G09230, GENE-AXX17_AT5G16400, GENE-AXX17_AT4G38600
4. D-myo-inositol (1,3,4,5)-tetrakisphosphate + ATP => H+ + D-myo-inositol 1,3,4,5,6-pentakisphosphate + ADP (EC 2.7.1.151; RXN-7184)
   no enzyme is linked to this step in the database
5. ATP + D-myo-inositol 1,3,4,5,6-pentakisphosphate => ADP + phytate + H+ (EC 2.7.1.158; RXN-7163)
   enzyme: inositol-1,3,4,5,6-pentakisphosphate 2-kinase, encoded by GENE-AXX17_AT1G52550, GENE-AXX17_AT1G23180, GENE-AXX17_AT5G40720
   follows step 2

Genes (9): GENE-AXX17_AT2G41520, GENE-AXX17_AT4G09230, GENE-AXX17_AT5G16400, GENE-AXX17_AT4G38600, GENE-AXX17_AT5G61270, GENE-AXX17_AT5G07050, GENE-AXX17_AT1G52550, GENE-AXX17_AT1G23180, GENE-AXX17_AT5G40720

Identifier: PWY-6554
Synonyms: phytate biosynthesis
Pathway class: Phytate Biosynthesis
Linked pathways: phytate -> inositol diphosphates biosynthesis
Evidence in the reference record: computational

Summary (from the reference record of this pathway):
Summary from MetaCyc: General Background 1D-myo-inositol 1,2,3,4,5,6-hexakisphosphate (phytate, phytic acid) is one of the most prevalent forms of phosphorylated inositols in the eukaryotic cell, with a total concentration of 15-100 μM [PMID 3426614, 1684044, 8435066]. It's cellular distribution is not completely known - some of it is soluble, some is "wall-papered" around membranes, while some is bound to proteins [PMID 9838040]. In plant seeds, large amount of phytate are complexed with cations and deposited as globular inclusions in membrane-bound storage bodies [PMID 15700415]. The compound has been proposed to have a number of signaling roles, including regulation of insulin exocytosis [PMID 9114007], regulation of nuclear mRNA export [PMID 10390371, 10683435], binding of the clathrin assembly proteins AP2 and AP3 [PMID 1849645, 1371119], inhibition of clathrin cage assembly [PMID 7814377, 7829485], and inhibition of serine and threonine protein phosphatases that are thought to regulate L-type Ca2+ channels [PMID 9334307]. About This Pathway In plant cells phytate serves as a storage form of myo-inositol, phosphate and mineral nutrients for utilization during seed germination and seedling growth. It is deposited within single-membrane storage organelles referred to as protein bodies and is usually present as mixed complexes with different cations, including K+, Mg2+, Ca2+, Fe2+, and Zn2+, known as phytin [PMID 11590064, 8744268]. Although phytin only makes up about 1% of the seed weight, it may contain up to 80% of the total seed phosphorus [PMID 15700415]. Phytate is also present in other plant tissues and organs such as pollen, roots, tuber and turions in smaller quantities [PMID 14568069]. One phytate biosynthetic pathway found in plants proceeds from D-myo-inositol (1,4,5)-trisphosphate (produced by phospholipase C) as described in 1D-myo-inositol hexakisphosphate biosynthesis I (from Ins(1,4,5)P3) by a series of successive phosphorylations carried out by only two enzymes. A second, indirect pathway, has been suggested to occur via D-myo-inositol (1,3,4)-trisphosphate. The pathway is indirect because D-myo-inositol (1,3,4)-trisphosphate itself is produced from D-myo-inositol (1,4,5)-trisphosphate (see D-myo-inositol (1,3,4)-trisphosphate biosynthesis). However, once formed, D-myo-inositol (1,3,4)-trisphosphate can be phosphorylated by inositol-tetrakisphosphate 1-kinase [multifunctional] (AT5G16760.1), an enzyme that does not recognize D-myo-inositol (1,4,5)-trisphosphate as substrate [PMID 14568069]. The products of AT5G16760.1 are then phosphorylated further by the same enzymes used in 1D-myo-inositol hexakisphosphate biosynthesis I (from Ins(1,4,5)P3).
